Coenzyme A biosynthesis in Tissierella praeacuta DSM 18095

Class: Cofactor biosynthesis. Proteins placed by automatic annotation (unreviewed entries).

Sub-pathway: CoA from (R)-pantothenate
Step 1 of 5: pantothenate kinase (EC 2.7.1.33). Genes: coaX (SAMN02745784_01205, A0A1M4UPU2)
  (R)-pantothenate + ATP = (R)-4'-phosphopantothenate + ADP + H(+) [RHEA:16373]
Step 3 of 5: phosphopantothenoylcysteine decarboxylase (EC 4.1.1.36); phosphopantothenate--cysteine ligase (CTP) (EC 6.3.2.5). Genes: coaBC (SAMN02745784_00447, A0A1M4SQR3)
  N-[(R)-4-phosphopantothenoyl]-L-cysteine + H(+) = (R)-4'-phosphopantetheine + CO2 [RHEA:16793]
  (R)-4'-phosphopantothenate + L-cysteine + CTP = N-[(R)-4-phosphopantothenoyl]-L-cysteine + CMP + diphosphate + H(+) [RHEA:19397]
Step 4 of 5: pantetheine-phosphate adenylyltransferase (EC 2.7.7.3). Genes: coaD (SAMN02745784_00428, A0A1M4SPT3)
  (R)-4'-phosphopantetheine + ATP + H(+) = 3'-dephospho-CoA + diphosphate [RHEA:19801]
Step 5 of 5: dephospho-CoA kinase (EC 2.7.1.24). Genes: coaE (SAMN02745784_00078, A0A1M4S661)
  3'-dephospho-CoA + ATP = ADP + CoA + H(+) [RHEA:18245]
